Polypeptide chain elongation in Streptomyces regalis

Class: Protein biosynthesis. Proteins placed by automatic annotation (unreviewed entries).

Other members. Genes: efp (ADL12_43845, A0A117MK67)
